Organism: Leucosporidium creatinivorum. Proteins placed by automatic annotation (unreviewed entries).

Sub-pathway: (S)-3-hydroxy-3-methylglutaryl-CoA from 3-isovaleryl-CoA
Step 2 of 3: methylcrotonoyl-CoA carboxylase (EC 6.4.1.4). Genes: BCR35DRAFT_307701 (A0A1Y2ELH7)
  3-methylbut-2-enoyl-CoA + hydrogencarbonate + ATP = 3-methyl-(2E)-glutaconyl-CoA + ADP + phosphate + H(+) [RHEA:13589]

Pathway: L-leucine degradation (amino-acid degradation) in Leucosporidium creatinivorum.
